Path2Models BMID000000141272: Reactions with no subsystem (part 1 of 2)
Organism: Nitrosopumilus maritimus (strain SCM1)
258 reactions and 225 genes.

reaction | equation | compartment | EC | gene rule | PMID
MNXR15807_i: O3-acetyl-L-serine:thiosulfate 2-amino-2-carboxyethyltransferase (reducing, L-cysteine-forming) | H(+) + thioredoxin + trioxidosulfanidosulfate(1-) + O-acetyl-L-serine zwitterion <=> thioredoxin disulfide + acetate + L-cysteine zwitterion + HSO(3)(-) | intracellular | 2.5.1.47, 2.5.1.49, 4.2.99.8 | NMAR_RS03585 | -
MNXR1171_i: citrate oxaloacetate-lyase (forming acetate from the pro-S carboxymethyl group of citrate) | citrate <=> acetate + oxaloacetate | intracellular | 4.1.3.6 | NMAR_RS08665 or NMAR_RS05890 | -
MNXR32316_i | H(+) + S-adenosyl-L-homocysteine + acetate + precorrin-6A <=> precorrin-5(8-) + S-adenosyl-L-methionine + H2O | intracellular | 2.1.1.152 | MetaCyc_GI3J_58_MONOMER | -
MNXR9219_i | 2 H(+) + S-adenosyl-L-methionine + cobalt-precorrin-7 <=> CO(2) + S-adenosyl-L-homocysteine + cobalt-precorrin-8x | intracellular | 2.1.1.196 | MetaCyc_GI3J_58_MONOMER | -
MNXR37818_i | cobalt-precorrin-8x <=> cobyrinate | intracellular | - | MetaCyc_GI3J_81_MONOMER | -
MNXR63614_i | 2 H2O + 2 ATP + 2 L-glutamine zwitterion + cobyrinate <=> 3 H(+) + 2 ADP + 2 L-glutamate + 2 phosphate + cob(II)yrinic acid a,c diamide(4-) | intracellular | 6.3.5.11 | MetaCyc_GI3J_80_MONOMER or MetaCyc_GI3J_1247_MONOMER or MetaCyc_GI3J_1628_MONOMER | -
MNXR62101_i | 3 H(+) + flavin mononucleotide + 2 cob(I)yrinate a,c-diamide <=> FMNH2 + 2 cob(II)yrinic acid a,c diamide(4-) | intracellular | 1.16.8.1 | MetaCyc_GI3J_1782_MONOMER | -
MNXR59497_i: Alkanal,reduced-FMN:oxygen oxidoreductase (1-hydroxylating, luminescing) | 2 H(+) + H2O + hnu + flavin mononucleotide + fatty acid anion <=> FMNH2 + aldehyde + dioxygen | intracellular | 1.14.14.3 | MetaCyc_GI3J_869_MONOMER or MetaCyc_GI3J_1140_MONOMER | -
MNXR14636_i: primary_alcohol:NADP+ oxidoreductase | H(+) + aldehyde + NADPH <=> NADP(+) + a primary alcohol | intracellular | 1.1.1.2, 1.1.1.71 | MetaCyc_GI3J_385_MONOMER or MetaCyc_GI3J_544_MONOMER or MetaCyc_GI3J_1110_MONOMER or MetaCyc_GI3J_1226_MONOMER or MetaCyc_GI3J_1609_MONOMER or MetaCyc_GI3J_1666_MONOMER | -
MNXR62107_i | H2O + NAD(+) + a primary alcohol <=> H(+) + NADH(2-) + alkyl hydroperoxide | intracellular | 1.8.1.- | MetaCyc_GI3J_285_MONOMER or MetaCyc_GI3J_582_MONOMER or MetaCyc_GI3J_1285_MONOMER or MetaCyc_GI3J_1473_MONOMER or MetaCyc_GI3J_1535_MONOMER | -
MNXR595_i: 2-Oxoglutarate dehydrogenase complex | CoA + 2-oxoglutarate + NAD(+) <=> NADH(2-) + CO(2) + succinyl-CoA(5-) | intracellular | 1.2.1.52, 1.2.4.2, 1.8.1.4, 2.3.1.61 | NMAR_RS02215 or NMAR_RS02220 | -
MNXR48458_i: 2-oxoglutarate:[dihydrolipoyllysine-residue succinyltransferase]-lipoyllysine 2-oxidoreductase (decarboxylating, acceptor-succinylating) | 2 H(+) + 2-oxoglutarate + Enzyme N6-(lipoyl)lysine <=> CO(2) + [Dihydrolipoyllysine-residue succinyltransferase] S-succinyldihydrolipoyllysine | intracellular | 1.2.4.2 | NMAR_RS02215 or NMAR_RS02220 | -
MNXR5662_i: RXN-13158.c | NAD(+) + (2R,3S)-3-isopropylmalate(2-) <=> NADH(2-) + CO(2) + 4-methyl-2-oxopentanoate | intracellular | 1.1.1.85 | NMAR_RS05730 or MetaCyc_GI3J_1100_MONOMER | -
MNXR63289_i | H(+) + 2-acetyllactate + an oxidized electron acceptor <=> CO(2) + butane-2,3-dione + AH2 | intracellular | - | - | -
MNXR56677_i: succinate:acceptor oxidoreductase | AH2 + fumarate(2-) <=> succinate(2-) + an oxidized electron acceptor | intracellular | 1.3.99.1 | NMAR_RS01365 or NMAR_RS01370 or NMAR_RS01375 or NMAR_RS01380 or MetaCyc_GI3J_266_MONOMER or MetaCyc_GI3J_269_MONOMER | -
MNXR61178_i: ammonia monooxygenase | H2O + hydroxylamine + an oxidized electron acceptor <=> NH4(+) + AH2 + dioxygen | intracellular | 1.14.99.39 | MetaCyc_GI3J_1544_MONOMER | -
MNXR56260_i: NADPH:acceptor oxidoreductase | H(+) + NADPH + an oxidized electron acceptor <=> AH2 + NADP(+) | intracellular | 1.6.99.1, 1.6.99.6 | MetaCyc_GI3J_1202_MONOMER | -
MNXR56309_i: NADH:acceptor oxidoreductase | H(+) + NADH(2-) + an oxidized electron acceptor <=> AH2 + NAD(+) | intracellular | 1.6.99.3, 1.6.99.5 | MetaCyc_GI3J_287_MONOMER or MetaCyc_GI3J_289_MONOMER or MetaCyc_GI3J_290_MONOMER or MetaCyc_GI3J_294_MONOMER or MetaCyc_GI3J_295_MONOMER or MetaCyc_GI3J_296_MONOMER | -
MNXR57803_i: Chlorite:acceptor oxidoreductase | H(+) + H2O + chlorite + an oxidized electron acceptor <=> AH2 + chlorate | intracellular | 1.97.1.1 | - | -
MNXR2968_i: L-Histidinol:NAD+ oxidoreductase | 3 H(+) + 2 NADH(2-) + L-histidine zwitterion <=> L-histidinol(1+) + H2O + 2 NAD(+) | intracellular | 1.1.1.23 | hisD or MetaCyc_GI3J_1601_MONOMER | -
MNXR61625_i | CoA + 2-oxoglutarate + NAD(+) <=> NADH(2-) + CO(2) + succinyl-CoA | intracellular | - | - | -
MNXR64187_i | ADP + phosphate + succinyl-CoA <=> CoA + succinate(2-) + ATP | intracellular | 6.2.1.5 | MetaCyc_GI3J_1154_MONOMER | -
MNXR52112_i | succinate(2-) + a menaquinone <=> a menaquinol + fumarate(2-) | intracellular | 1.3.5.4 | MetaCyc_GI3J_269_MONOMER | -
MNXR52452_i | a menaquinol + oxaloacetate <=> a menaquinone + (S)-malate | intracellular | 1.1.5.4 | - | -
MNXR37177_i | a quinone + (S)-malate <=> a quinol + oxaloacetate | intracellular | 1.1.5.4 | MetaCyc_GI3J_353_MONOMER or MetaCyc_GI3J_701_MONOMER | -
MNXR60400_i: NADPH:quinone oxidoreductase | H(+) + a quinone + NADPH <=> a quinol + NADP(+) | intracellular | 1.6.5.10, 1.6.5.2 | MetaCyc_GI3J_1202_MONOMER | -
MNXR1262_i | H(+) + cobalt-precorrin-6A + NADPH <=> cobalt-precorrin-6B + NADP(+) | intracellular | - | - | -
MNXR17541_i | H(+) + S-adenosyl-L-homocysteine + cobalt-precorrin-7 <=> S-adenosyl-L-methionine + cobalt-precorrin-6B | intracellular | 2.1.1.- | MetaCyc_GI3J_58_MONOMER | -
MNXR9218_i | 2 H(+) + S-adenosyl-L-homocysteine + cobalt-precorrin-6A <=> S-adenosyl-L-methionine + cobalt-precorrin-5B | intracellular | 2.1.1.195 | MetaCyc_GI3J_84_MONOMER | -
MNXR9226_i | H2O + cobalt-precorrin-5A <=> H(+) + cobalt-precorrin-5B + acetaldehyde | intracellular | 3.7.1.12 | MetaCyc_GI3J_83_MONOMER | -
MNXR62271_i | ethanol + L-glutamine residue <=> an ubiquinol + acetaldehyde | intracellular | 1.1.5.5 | MetaCyc_GI3J_385_MONOMER or MetaCyc_GI3J_544_MONOMER or MetaCyc_GI3J_1110_MONOMER or MetaCyc_GI3J_1226_MONOMER or MetaCyc_GI3J_1609_MONOMER or MetaCyc_GI3J_1666_MONOMER | -
MNXR63948_i | (S)-dihydroorotate + L-glutamine residue <=> an ubiquinol + orotate | intracellular | 1.3.5.2, 1.3.99.11 | MetaCyc_GI3J_1425_MONOMER | -
MNXR63912_i | H(+) + NADH(2-) + L-glutamine residue <=> an ubiquinol + NAD(+) | intracellular | 1.6.5.3, 1.6.5.9 | MetaCyc_GI3J_293_MONOMER | -
MNXR62045_i | 5 H(+) + NADH(2-) + L-glutamine residue <=> 4 H(+) + an ubiquinol + NAD(+) | intracellular | 1.6.5.3 | MetaCyc_GI3J_286_MONOMER or MetaCyc_GI3J_292_MONOMER or MetaCyc_GI3J_293_MONOMER | -
MNXR64189_i | succinate(2-) + L-glutamine residue <=> an ubiquinol + fumarate(2-) | intracellular | 1.3.5.1 | MetaCyc_GI3J_266_MONOMER | -
MNXR61449_i | 2 a reduced c-type cytochrome + L-glutamine residue <=> an ubiquinol + 2 ferricytochrome c | intracellular | 1.10.2.2 | - | -
MNXR61976_i | H2O + 2 ferricytochrome c + hydroxylamine <=> 5 H(+) + nitrite + 2 a reduced c-type cytochrome | intracellular | 1.7.2.- | - | -
MNXR61920_i | 2 H(+) + 2 a reduced c-type cytochrome + pyruvate <=> 2 ferricytochrome c + (R)-lactate | intracellular | 1.1.2.4 | MetaCyc_GI3J_701_MONOMER | -
MNXR61914_i | 2 H2O + 4 ferricytochrome c <=> 4 a reduced c-type cytochrome + dioxygen | intracellular | 1.9.3.1 | MetaCyc_GI3J_185_MONOMER or MetaCyc_GI3J_186_MONOMER | -
MNXR63084_i | a reduced c-type cytochrome + an oxidized cytochrome c554 <=> a reduced cytochrome c554 + ferricytochrome c | intracellular | - | - | -
MNXR22215_i | 2 Fe(2+) + 2 dioxygen <=> 2 Fe(3+) + 2 superoxide | intracellular | - | - | -
MNXR62621_i | H(+) + Fe(2+) + hydrogen peroxide <=> Fe(3+) + H2O + hydroxyl | intracellular | - | - | -
MNXR62372_i | H(+) + 8-oxo-dGTP <=> dGTP(3-) + hydroxyl | intracellular | - | - | -
MNXR62371_i | H(+) + 8-oxo-GTP <=> GTP + hydroxyl | intracellular | - | - | -
MNXR4893_i: superoxide:superoxide oxidoreductase | 2 H(+) + 2 superoxide <=> hydrogen peroxide + dioxygen | intracellular | 1.15.1.1 | MetaCyc_GI3J_411_MONOMER or MetaCyc_GI3J_755_MONOMER | -
MNXR7502_i: methane,NADPH:oxygen oxidoreductase (hydroxylating) | H(+) + dioxygen + NADPH + methane <=> methanol + H2O + NADP(+) | intracellular | 1.14.13.25, 1.14.18.3 | MetaCyc_GI3J_1544_MONOMER | -
MNXR5632_i | H(+) + oxalatosuccinate(3-) + NADPH <=> D-threo-isocitrate(3-) + NADP(+) | intracellular | 1.1.1.-, 1.1.1.42 | - | -
MNXR444_i | H2O + cis-aconitate(3-) <=> D-threo-isocitrate(3-) | intracellular | 4.2.1.3 | MetaCyc_GI3J_1520_MONOMER | -
RXN-14047 | citrate <=> D-threo-isocitrate(3-) | intracellular | - | MetaCyc_GI3J_1520_MONOMER | -
MNXR3068_i | D-threo-isocitrate(3-) + NAD(+) <=> NADH(2-) + CO(2) + 2-oxoglutarate | intracellular | 1.1.1.286, 1.1.1.41 | MetaCyc_GI3J_1414_MONOMER | -
MNXR3069_i | D-threo-isocitrate(3-) + NADP(+) <=> CO(2) + 2-oxoglutarate + NADPH | intracellular | 1.1.1.42 | - | -
MNXR19607_i | 2 H(+) + a [2-oxoglutarate dehydrogenase E2 protein] N6-lipoyl-L-lysine + 2-oxoglutarate <=> a [2-oxoglutarate dehydrogenase E2 protein] N6-S-succinyldihydrolipoyl-L-lysine + CO(2) | intracellular | 1.2.4.2 | - | -
MNXR63852_i | H(+) + a [2-oxoglutarate dehydrogenase E2 protein] N6-dihydrolipoyl-L-lysine + succinyl-CoA <=> CoA + a [2-oxoglutarate dehydrogenase E2 protein] N6-S-succinyldihydrolipoyl-L-lysine | intracellular | 2.3.1.61 | - | -
MNXR63219_i | H(+) + a 2(R)-hydroperoxy fatty acid <=> CO(2) + H2O + fatty aldehyde | intracellular | - | - | -
MNXR37414_i | H(+) + a pimelyl-[acp] + L-alanine zwitterion <=> 8-amino-7-oxononanoic acid zwitterion + CO(2) + holo-[acyl-carrier protein] | intracellular | 2.3.1.47 | MetaCyc_GI3J_846_MONOMER | -
MNXR55423_i: R09094 | H(+) + formate <=> CO(2) + H2 | intracellular | - | MetaCyc_GI3J_289_MONOMER | -
RXN-13824 | precorrin-6B + S-adenosyl-L-methionine <=> precorrin-7: C44H52N4O14 + S-adenosyl-L-homocysteine + CO(2) + 3 H(+) | intracellular | - | MetaCyc_GI3J_5_MONOMER or MetaCyc_GI3J_57_MONOMER | -
MNXR37815_i | H(+) + S-adenosyl-L-homocysteine + cobalt-precorrin-3 <=> S-adenosyl-L-methionine + cobalt-precorrin-2 | intracellular | 2.1.1.151 | MetaCyc_GI3J_58_MONOMER | -
MNXR63613_i | 4 H(+) + cobalt-precorrin-2 <=> precorrin-2(7-) + Co(2+) | intracellular | 4.99.1.3 | - | -
MNXR6043_i | S-adenosyl-L-homocysteine + precorrin-2(7-) <=> S-adenosyl-L-methionine + precorrin-1(8-) | intracellular | 2.1.1.107 | MetaCyc_GI3J_59_MONOMER | -
MNXR5475_i: S-adenosyl-L-methionine:uroporphyrinogen-III C-methyltransferase | H(+) + S-adenosyl-L-homocysteine + precorrin-1(8-) <=> S-adenosyl-L-methionine + uroporphyrinogen III(8-) | intracellular | 2.1.1.107 | MetaCyc_GI3J_532_MONOMER or MetaCyc_GI3J_694_MONOMER | -
MNXR37816_i | H(+) + S-adenosyl-L-methionine + cobalt-precorrin-3 <=> S-adenosyl-L-homocysteine + cobalt-precorrin-4 | intracellular | 2.1.1.131 | MetaCyc_GI3J_1799_MONOMER | -
MNXR37817_i | S-adenosyl-L-homocysteine + cobalt-precorrin-5A <=> S-adenosyl-L-methionine + cobalt-precorrin-4 | intracellular | 2.1.1.133 | MetaCyc_GI3J_59_MONOMER | -
MNXR36765_i | 2 H(+) + precorrin-4(8-) + S-adenosyl-L-homocysteine <=> S-adenosyl-L-methionine + precorrin-3B | intracellular | 2.1.1.131 | MetaCyc_GI3J_1799_MONOMER | -
MNXR37261_i | H2O + NAD(+) + precorrin-3B <=> H(+) + NADH(2-) + precorrin-3A(7-) + dioxygen | intracellular | 1.14.13.83 | - | -
MNXR22348_i | NADH(2-) + H2O <=> (6S)-6beta-hydroxy-1,4,5,6-tetrahydronicotinamide adenine dinucleotide | intracellular | - | - | -
MNXR22349_i | NADH(2-) + H2O <=> (6R)-6beta-hydroxy-1,4,5,6-tetrahydronicotinamide adenine dinucleotide | intracellular | - | - | -
MNXR22914_i | H(+) + NADH(2-) + 3-methylthiopropanal <=> 3-methylthiopropanol + NAD(+) | intracellular | 1.1.1.1 | MetaCyc_GI3J_385_MONOMER or MetaCyc_GI3J_544_MONOMER or MetaCyc_GI3J_1110_MONOMER or MetaCyc_GI3J_1226_MONOMER or MetaCyc_GI3J_1609_MONOMER or MetaCyc_GI3J_1666_MONOMER | -
MNXR8926_i: Secondary_alcohol:NAD+ oxidoreductase | H(+) + NADH(2-) + ketone <=> a secondary alcohol + NAD(+) | intracellular | 1.1.1.1, 1.1.1.- | MetaCyc_GI3J_385_MONOMER or MetaCyc_GI3J_544_MONOMER or MetaCyc_GI3J_1110_MONOMER or MetaCyc_GI3J_1226_MONOMER or MetaCyc_GI3J_1609_MONOMER or MetaCyc_GI3J_1666_MONOMER | -
MNXR21100_i | H(+) + NADH(2-) + 3-methoxy-4-hydroxyphenylglycolaldehyde <=> 3-methoxy-4-hydroxyphenylglycol + NAD(+) | intracellular | 1.1.1.1 | MetaCyc_GI3J_385_MONOMER or MetaCyc_GI3J_544_MONOMER or MetaCyc_GI3J_1110_MONOMER or MetaCyc_GI3J_1226_MONOMER or MetaCyc_GI3J_1609_MONOMER or MetaCyc_GI3J_1666_MONOMER | -
RXN66-478 | phytol + NAD(+) <=> phytenal: C20H38O + NADH(2-) + H(+) | intracellular | - | MetaCyc_GI3J_385_MONOMER or MetaCyc_GI3J_544_MONOMER or MetaCyc_GI3J_1110_MONOMER or MetaCyc_GI3J_1226_MONOMER or MetaCyc_GI3J_1609_MONOMER or MetaCyc_GI3J_1666_MONOMER | -
MNXR16261_i: 3-Methylbutanol:NAD(P) oxidoreductase | H(+) + NADH(2-) + 3-methylbutanal <=> isoamylol + NAD(+) | intracellular | 1.1.1.1, 1.1.1.265 | MetaCyc_GI3J_385_MONOMER or MetaCyc_GI3J_544_MONOMER or MetaCyc_GI3J_1110_MONOMER or MetaCyc_GI3J_1226_MONOMER or MetaCyc_GI3J_1609_MONOMER or MetaCyc_GI3J_1666_MONOMER | -
MNXR22689_i | H(+) + NADH(2-) + 3-indoleglycolaldehyde <=> NAD(+) + indole-3-glycol | intracellular | 1.1.1.1 | MetaCyc_GI3J_385_MONOMER or MetaCyc_GI3J_544_MONOMER or MetaCyc_GI3J_1110_MONOMER or MetaCyc_GI3J_1226_MONOMER or MetaCyc_GI3J_1609_MONOMER or MetaCyc_GI3J_1666_MONOMER | -
MNXR22890_i | H(+) + NADH(2-) + isobutyraldehyde <=> isobutanol + NAD(+) | intracellular | 1.1.1.1 | MetaCyc_GI3J_385_MONOMER or MetaCyc_GI3J_544_MONOMER or MetaCyc_GI3J_1110_MONOMER or MetaCyc_GI3J_1226_MONOMER or MetaCyc_GI3J_1609_MONOMER or MetaCyc_GI3J_1666_MONOMER | -
MNXR22908_i | H(+) + NADH(2-) + 2-methylbutanal <=> 2-methylbutan-1-ol + NAD(+) | intracellular | 1.1.1.1 | MetaCyc_GI3J_385_MONOMER or MetaCyc_GI3J_544_MONOMER or MetaCyc_GI3J_1110_MONOMER or MetaCyc_GI3J_1226_MONOMER or MetaCyc_GI3J_1609_MONOMER or MetaCyc_GI3J_1666_MONOMER | -
MNXR21032_i | H(+) + NADH(2-) + (5-hydroxyindol-3-yl)acetaldehyde <=> NAD(+) + 5-hydroxytryptophol | intracellular | 1.1.1.1 | MetaCyc_GI3J_385_MONOMER or MetaCyc_GI3J_544_MONOMER or MetaCyc_GI3J_1110_MONOMER or MetaCyc_GI3J_1226_MONOMER or MetaCyc_GI3J_1609_MONOMER or MetaCyc_GI3J_1666_MONOMER | -
MNXR20704_i | H2O + octanal + NAD(+) <=> 2 H(+) + NADH(2-) + octanoate | intracellular | 1.2.1.3 | MetaCyc_GI3J_1652_MONOMER | -
MNXR60418_i: [eIF5A-precursor]-deoxyhypusine:NAD+ oxidoreductase | H(+) + NADH(2-) + an [eIF5A-precursor]-N-(4-aminobutylidene)-lysine <=> an [eIF5A-precursor]-deoxyhypusine + NAD(+) | intracellular | 2.5.1.46 | MetaCyc_GI3J_673_MONOMER | -
MNXR19533_i | H(+) + an [eIF5A-precursor]-deoxyhypusine + propane-1,3-diamine <=> spermidine(3+) + an [eIF5A-precursor]-lysine | intracellular | 2.5.1.46 | MetaCyc_GI3J_673_MONOMER | -
MNXR62977_i | an [eIF5A-precursor]-lysine + a [protein]-N-(4-aminobutylidene)-lysine <=> a [protein]-L-lysine + an [eIF5A-precursor]-N-(4-aminobutylidene)-lysine | intracellular | - | MetaCyc_GI3J_673_MONOMER | -
MNXR62976_i | H(+) + propane-1,3-diamine + a [protein]-N-(4-aminobutylidene)-lysine <=> N-[(E)-4-ammoniobutylidene]propane-1,3-diaminium + a [protein]-L-lysine | intracellular | - | MetaCyc_GI3J_673_MONOMER | -
MNXR17329_i: spermidine:NAD+ oxidoreductase | H(+) + NADH(2-) + N-[(E)-4-ammoniobutylidene]propane-1,3-diaminium <=> spermidine(3+) + NAD(+) | intracellular | 2.5.1.46 | MetaCyc_GI3J_673_MONOMER | -
MNXR19554_i | H2O + nicotinamide + ADP ribose 1'',2''-cyclic phosphate + an uncharged tRNA <=> NAD(+) + a 2'-phospho-[ligated tRNA] | intracellular | 2.7.1.160 | - | -
MNXR21892_i | diphosphate(3-) + AMP + a 2'-phospho-[ligated tRNA] <=> a 5' half-tRNA molecule with a 2',3' cyclic phosphate on its 3' end + ATP + a 3' half-tRNA molecule with a hydroxyl on its 5' end | intracellular | 6.5.1.- | - | -
MNXR19678_i | a polycistronic tRNA precursor <=> a 5' half-tRNA molecule with a 2',3' cyclic phosphate on its 3' end + a tRNA intron + a 3' half-tRNA molecule with a hydroxyl on its 5' end | intracellular | 3.1.27.9 | MetaCyc_GI3J_469_MONOMER or MetaCyc_GI3J_1070_MONOMER | -
MNXR24190_i | a 3' half-tRNA molecule with a hydroxyl on its 5' end <=> a ligated tRNA | intracellular | 6.5.1.- | MetaCyc_GI3J_1828_MONOMER | -
MNXR61936_i | 2 H(+) + NADH(2-) + sirohydrochlorin <=> H(+) + precorrin-2(7-) + NAD(+) | intracellular | 1.3.1.76 | MetaCyc_GI3J_532_MONOMER | -
MNXR4115_i | H(+) + precorrin-3A(7-) + S-adenosyl-L-homocysteine <=> S-adenosyl-L-methionine + precorrin-2(7-) | intracellular | 2.1.1.130 | MetaCyc_GI3J_58_MONOMER | -
MNXR5286_i | H(+) + 2 S-adenosyl-L-homocysteine + precorrin-2(7-) <=> 2 S-adenosyl-L-methionine + uroporphyrinogen III(8-) | intracellular | 2.1.1.107 | MetaCyc_GI3J_694_MONOMER | -
MNXR59168_i: S-adenosyl-L-methionine:tRNA 5-methylaminomethyl-2-thiouridine methyltransferase | H(+) + S-adenosyl-L-homocysteine + tRNA containing 5-methylaminomethyl-2-thiouridylate <=> S-adenosyl-L-methionine + a tRNA containing 5-aminomethyl-2-thiouridine | intracellular | 2.1.1.61 | MetaCyc_GI3J_1770_MONOMER | -
MNXR19359_i: R02961 | H(+) + DNA-6-Methyl-Amino-Purines + S-adenosyl-L-homocysteine <=> DNA-Adenines + S-adenosyl-L-methionine | intracellular | 2.1.1.72 | MetaCyc_GI3J_1541_MONOMER | -
MNXR21425_i | H(+) + diphthine in eEF-2 + S-adenosyl-L-homocysteine <=> S-adenosyl-L-methionine + 2-[3-carboxy-3-(dimethylammonio)propyl]-L-histidine in eEF-2 | intracellular | 2.1.1.98 | MetaCyc_GI3J_1330_MONOMER | -
MNXR21426_i | H(+) + S-adenosyl-L-homocysteine + 2-[3-carboxy-3-(dimethylammonio)propyl]-L-histidine in eEF-2 <=> S-adenosyl-L-methionine + 2-[3-carboxy-3-(methylammonio)propyl]-L-histidine in eEF-2 | intracellular | 2.1.1.98 | MetaCyc_GI3J_1330_MONOMER | -
MNXR37393_i | H(+) + S-adenosyl-L-homocysteine + 2-[3-carboxy-3-(methylammonio)propyl]-L-histidine in eEF-2 <=> S-adenosyl-L-methionine + 2-(3-carboxy-3-aminopropyl)-L-histidine in eEF-2 | intracellular | 2.1.1.98 | MetaCyc_GI3J_1330_MONOMER | -
MNXR49457_i | H(+) + 5'-S-methyl-5'-thioadenosine + 2-(3-carboxy-3-aminopropyl)-L-histidine in eEF-2 <=> S-adenosyl-L-methionine + an L-histidine in eEF-2 | intracellular | - | - | -
MNXR49040_i | H(+) + biotin + 2 5'-deoxyadenosine + 2 L-methionine zwitterion + an unsulfurated sulfur acceptor <=> dethiobiotin(1-) + 2 S-adenosyl-L-methionine + S-sulfanyl-[acceptor] | intracellular | 2.8.1.6 | MetaCyc_GI3J_848_MONOMER | -
MNXR49618_i | an L-cysteine desulfurase + S-sulfanyl-[acceptor] <=> an [L-cysteine desulfurase]-S-sulfanyl-L-cysteine + a sulfur acceptor | intracellular | - | MetaCyc_GI3J_356_MONOMER | -
MNXR24160_i | L-cysteine zwitterion + an L-cysteine desulfurase <=> L-alanine zwitterion + an [L-cysteine desulfurase]-S-sulfanyl-L-cysteine | intracellular | 2.8.1.7 | MetaCyc_GI3J_356_MONOMER | -
MNXR62633_i | H(+) + L-cysteine zwitterion + a sulfur acceptor <=> L-alanine zwitterion + S-sulfanyl-[acceptor] | intracellular | 2.8.1.7 | MetaCyc_GI3J_356_MONOMER | -
MNXR49832_i | L-cysteine zwitterion + a [ThiI sulfur-carrier protein]-L-cysteine <=> a [ThiI sulfur-carrier protein]-S-sulfanylcysteine + L-alanine zwitterion | intracellular | 2.8.1.7 | MetaCyc_GI3J_356_MONOMER | -
RXN-13826 | precorrin-7: C44H52N4O14 + S-adenosyl-L-methionine <=> precorrin-8X(7-) + S-adenosyl-L-homocysteine + 2 H(+) | intracellular | - | MetaCyc_GI3J_5_MONOMER or MetaCyc_GI3J_57_MONOMER | -
MNXR49698_i | S-adenosyl-L-homocysteine + a methylated methyl acceptor <=> S-adenosyl-L-methionine + a demethylated methyl acceptor | intracellular | 2.1.1.- | - | -
MNXR57577_i | 3 H(+) + 5'-deoxyadenosine + formate + L-methionine zwitterion + 4-amino-2-methyl-5-phosphonatomethylpyrimidine(2-) + carbon monoxide <=> S-adenosyl-L-methionine + 5-amino-1-(5-phosphonato-D-ribosyl)imidazol-3-ium | intracellular | 4.1.99.17 | MetaCyc_GI3J_565_MONOMER | -
MNXR32575_i | H2O + uroporphyrinogen III(8-) <=> hydroxymethylbilane | intracellular | 4.2.1.75 | MetaCyc_GI3J_513_MONOMER | -
MNXR37222_i | 4 H(+) + H2O + 4 porphobilinogen(1-) <=> 4 H(+) + 4 NH4(+) + hydroxymethylbilane | intracellular | 2.5.1.61 | MetaCyc_GI3J_511_MONOMER | -
MNXR24226_i | H(+) + NH4(+) <=> NH4(+) | intracellular | - | - | -
MNXR57584_i: pyridoxal 5'-phosphate synthase (glutamine hydrolyzing) | H(+) + pyridoxal 5'-phosphate + 4 H2O + phosphate <=> NH4(+) + D-glyceraldehyde 3-phosphate + D-ribose 5-phosphate | intracellular | 4.3.3.6 | MetaCyc_GI3J_1516_MONOMER | -
MNXR59040_i: pyridoxal 5'-phosphate synthase (glutamine hydrolyzing) | H(+) + pyridoxal 5'-phosphate + 3 H2O + L-glutamate + phosphate <=> L-glutamine zwitterion + D-glyceraldehyde 3-phosphate + D-ribose 5-phosphate | intracellular | 4.3.3.6 | MetaCyc_GI3J_1516_MONOMER | -
MNXR36807_i | 1-ammonio-1-deoxy-scyllo-inositol + 2-oxoglutaramate <=> L-glutamine zwitterion + 2D-2,3,5/4,6-pentahydroxycyclohexanone | intracellular | 2.6.1.50 | MetaCyc_GI3J_135_MONOMER or MetaCyc_GI3J_1795_MONOMER | -
MNXR21397_i | H(+) + diphosphate(3-) + N-acetylmuramoyl-L-alanyl-D-isoglutaminyl-N-(β-D-asparaginyl)-L-lysyl-D-alanyl-D-alanine-diphosphoundecaprenyl-N-acetylglucosamine + AMP <=> N-acetylmuramoyl-L-alanyl-D-isoglutaminyl-N-(β-D-asparatyl)-L-lysyl-D-alanyl-D-alanine-diphosphoundecaprenyl-N-acetylglucosamine + NH4(+) + ATP | intracellular | 6.3.1.- | MetaCyc_GI3J_963_MONOMER or MetaCyc_GI3J_1503_MONOMER | -
MNXR8594_i: L-aspartate:NADP+ oxidoreductase (deaminating) | H2O + L-aspartate(1-) + NADP(+) <=> H(+) + NH4(+) + oxaloacetate + NADPH | intracellular | 1.4.1.21 | MetaCyc_GI3J_1273_MONOMER | -
MNXR1067_i: R07641 | 2 H(+) + carbamoyl phosphate(2-) + 2 ADP + phosphate <=> NH4(+) + 2 ATP + bicarbonate | intracellular | 6.3.4.16, 6.3.5.5 | MetaCyc_GI3J_283_MONOMER or MetaCyc_GI3J_1116_MONOMER or MetaCyc_GI3J_1117_MONOMER | -
MNXR6776_i | oxaloacetate + phosphate <=> bicarbonate + phosphoenolpyruvate | intracellular | 4.1.1.31 | - | -
MNXR61828_i | H2O + phosphoenolpyruvate + an N-acyl-D-mannosamine 6-phosphate <=> N-acylneuraminate 9-phosphate + phosphate | intracellular | 2.5.1.57 | MetaCyc_GI3J_134_MONOMER | -
MNXR49349_i | H2O + a [protein]-L-arginine <=> NH4(+) + a [protein]-L-citrulline | intracellular | 3.5.3.15 | MetaCyc_GI3J_712_MONOMER | -
MNXR55300_i | H(+) + H2O + 2,5-diamino-6-(5-phospho-D-ribitylamino)pyrimidin-4(3H)-one <=> 5-amino-6-(5-phospho-D-ribitylamino)uracil + NH4(+) | intracellular | 3.5.4.- | - | -
MNXR37090_i | ADP + phosphate + diphthamide in eEF-2 <=> diphthine in eEF-2 + NH4(+) + ATP | intracellular | 6.3.1.14 | - | -
MNXR20390_i | a [glycine-cleavage complex H protein] N6-aminomethyldihydrolipoyl-L-lysine + (6S)-5,6,7,8-tetrahydrofolate <=> a [glycine-cleavage complex H protein] N6-dihydrolipoyl-L-lysine + NH4(+) + (6R)-5,10-methylenetetrahydrofolate | intracellular | 2.1.2.10 | - | -
MNXR23378_i | H(+) + NADH(2-) + a [glycine-cleavage complex H protein] N6-lipoyl-L-lysine <=> a [glycine-cleavage complex H protein] N6-dihydrolipoyl-L-lysine + NAD(+) | intracellular | 1.8.1.4 | - | -
MNXR23444_i | H(+) + NADH(2-) + FMNH2 + dioxygen <=> 5,6-dimethylbenzimidazole + D-erythrose 4-phosphate(2-) + unknown + NAD(+) | intracellular | 1.14.99.40 | MetaCyc_GI3J_1782_MONOMER | -
RXN66-479 | phytenal: C20H38O + NAD(+) + H2O <=> phytenate: C20H37O2 + NADH(2-) + 2 H(+) | intracellular | - | - | -
MNXR61443_i | H(+) + NADH(2-) + 2-methylacetoacetyl-CoA(4-) <=> 2-methyl-3-hydroxybutyryl-CoA + NAD(+) | intracellular | 1.1.1.178 | MetaCyc_GI3J_26_MONOMER | -
MNXR64201_i | H2O + 2-methylbut-2-enoyl-CoA <=> 2-methyl-3-hydroxybutyryl-CoA | intracellular | 4.2.1.17 | MetaCyc_GI3J_1341_MONOMER | -
MNXR32040_i: (S)-3-methyl-2-oxopentanoate:NAD+ 2-oxidoreductase (CoA-methylbutanoylating) | CoA + (S)-3-methyl-2-oxovalerate + NAD(+) <=> NADH(2-) + CO(2) + 2-methylbutanoyl-CoA | intracellular | 1.2.1.-, 1.2.1.25 | - | -
MNXR36760_i | an oxidized electron-transfer flavoprotein + 2-methylbutanoyl-CoA <=> a reduced electron-transfer flavoprotein + 2-methylbut-2-enoyl-CoA | intracellular | 1.3.8.5 | - | -
MNXR37192_i | 2-methylbutanoyl-CoA + an [apo BCAA dehydrogenase E2 protein] N6-dihydrolipoyl-L-lysine <=> [lipoamide acyltransferase] N6-S-[2-methylbutanoyl]dihydrolipoyl-L-lysine + CoA | intracellular | 2.3.1.168 | - | -
MNXR20554_i | (S)-3-methyl-2-oxovalerate + an [apo BCAA dehydrogenase E2 protein] N6-lipoyl-L-lysine <=> [lipoamide acyltransferase] N6-S-[2-methylbutanoyl]dihydrolipoyl-L-lysine + CO(2) | intracellular | 1.2.4.4 | - | -
MNXR24112_i | H(+) + pyruvate + a [pyruvate dehydrogenase E2 protein] N6-lipoyl-L-lysine <=> CO(2) + a [pyruvate dehydrogenase E2 protein] N6-S-acetyldihydrolipoyl-L-lysine | intracellular | 1.2.4.1 | - | -
MNXR62612_i | Thiamine diphosphate + a [pyruvate dehydrogenase E2 protein] N6-S-acetyldihydrolipoyl-L-lysine <=> a [pyruvate dehydrogenase E2 protein] N6-lipoyl-L-lysine + 2-Hydroxyethyl-ThPP | intracellular | - | - | -